Organism: Thalassotalea euphylliae. Proteins placed by automatic annotation (unreviewed entries).

Member: preQ1 synthase (EC 1.7.1.13). Genes: queF (DXX94_03675, A0A3E0TZR8)
  7-aminomethyl-7-carbaguanine + 2 NADP(+) = 7-cyano-7-carbaguanine + 2 NADPH + 3 H(+) [RHEA:13409]
Member: tRNA-guanosine(34) preQ1 transglycosylase (EC 2.4.2.29). Genes: tgt (DXX94_14685, A0A3E0U5N3)
  7-aminomethyl-7-carbaguanine + guanosine(34) in tRNA = 7-aminomethyl-7-carbaguanosine(34) in tRNA + guanine [RHEA:24104]
Member: S-adenosylmethionine:tRNA ribosyltransferase-isomerase (EC 2.4.99.17). Genes: queA (DXX94_14680, A0A3E0U7F8)
  7-aminomethyl-7-carbaguanosine(34) in tRNA + S-adenosyl-L-methionine = epoxyqueuosine(34) in tRNA + adenine + L-methionine + 2 H(+) [RHEA:32155]
Member: epoxyqueuosine reductase (EC 1.17.99.6). Genes: queG (DXX94_12700, A0A3E0U5Q8)
  epoxyqueuosine(34) in tRNA + AH2 = queuosine(34) in tRNA + A + H2O [RHEA:32159]

Pathway: tRNA-queuosine biosynthesis (trna modification) in Thalassotalea euphylliae.
